hypusine biosynthesis

Organism: Ostreococcus lucimarinus
Source: OlucimarinusCyc enzyme list, placed on PMN pathways by enzyme name (computationally predicted pathway/genome database)

Identifier: PWY-5905
Pathway class: Modification of Amino Acid Within Proteins
Evidence in the reference record: computational

Summary (from the reference record of this pathway):
The eucaryotic translation initiation factor 5A (elF-5A) present in all eucaryotic cells undergo post translational modification to become activate, which then participates in the initiation of protein synthesis. The elF-5A modification involves the addition of a butylamine residue derived from spermidine to a highly conserved lysine in the elF-5A [PMID 11278418]. This results in the formation of an unusual amino acid called hypusine and yields the activated elF-5A. The biosynthesis of hypusine occurs exclusively in this protein by two enzymatic steps, the first being deoxyhypusine synthase and the second being deoxyhypusine hydroxylase [PMID 10542236]. The biosynthesis of hypusine involves two enzymatic steps, the first of these enzymes have been isolated and characterized from several plants and homologue's for the second have been identified in Arabidopsis and Oryza genome sequence, though their isolation has not been done yet. In tomato, the finding that there is an increase in the abundance of DHS mRNA as well as elf5A mRNA senescing flowers and fruits as well as environmentally stressed leaves indicates that this enzyme plays a role in programmed cell death [PMID 11278418]. The antisense suppression of deoxyhypusine synthase in tomato dealys fruit softening and alters growth and development [PMID 15951486]. The biosynthesis of hypusine is found in eukaryotes and the DHS and DOHH enzymes are highly conserved indicating that the fundamental cellular function of elF5A is maintained in mammalian cell proliferation. The strict substrate specificity for hypusine modification provides a window for drug targeting of the enzymes involved in biosynthesis particularly in aberrant cell proliferation [PMID 17476569].

Steps:
1. spermidine + NAD+ => (E)-(4-aminobutylidene)(3-aminopropyl)amine + NADH + H+ (RXN-13414)
   enzyme: deoxyhypusine synthase, encoded by E_GWEUK.7.266.1
2. (E)-(4-aminobutylidene)(3-aminopropyl)amine + a [deoxyhypusine synthase]-L-lysine => a [deoxyhypusine synthase]-N-(4-aminobutylidene)-lysine + propane-1,3-diamine (RXN-13415)
   enzyme: deoxyhypusine synthase, encoded by E_GWEUK.7.266.1
3. a [deoxyhypusine synthase]-N-(4-aminobutylidene)-lysine + an [eIF5A-precursor]-lysine => an [eIF5A-precursor]-N-(4-aminobutylidene)-lysine + a [deoxyhypusine synthase]-L-lysine + H+ (RXN-13416)
   enzyme: deoxyhypusine synthase, encoded by E_GWEUK.7.266.1
4. an [eIF5A-precursor]-N-(4-aminobutylidene)-lysine + NADH + H+ => an [eIF5A-precursor]-deoxyhypusine + NAD+ (RXN-13417)
   enzyme: deoxyhypusine synthase, encoded by E_GWEUK.7.266.1
5. an [eIF5A-precursor]-deoxyhypusine + dioxygen + a reduced two electron carrier => an [eIF5A]-hypusine + H2O + an oxidized electron carrier (EC 1.14.99.29; DEOXYHYPUSINE-MONOOXYGENASE-RXN)
   enzyme: deoxyhypusine hydroxylase, encoded by FGENESH1_PG.C_CHR_15000053

Genes (2): E_GWEUK.7.266.1, FGENESH1_PG.C_CHR_15000053
